One subsystem of EMBL GEMs Gordonia polyisoprenivorans VH2, a genome-scale metabolic model of Gordonia polyisoprenivorans VH2: 5 reactions and 5 genes.
The model file names no subsystems; reactions are grouped by the subsystem or pathway that their identifiers have in BiGG, VMH, KEGG or MetaCyc, so a group may be only a fragment of its pathway.

1. Acetyl CoA C acyltransferase  decanoyl CoA, EC 2.3.1.16
   Acetyl-CoA + Decanoyl CoA <=> 3-Oxododecanoyl-CoA + CoA  (cytosol)
   Genes: GPOL_RS07460 [WP_014359402_1]

2. Acetyl CoA C acyltransferase  dodecanoyl CoA
   Acetyl-CoA + Dodecanoyl CoA n C120CoA <=> 3-Oxotetradecanoyl-CoA + CoA  (cytosol)
   Genes: GPOL_RS07460 [WP_014359402_1]

3. Acyl CoA dehydrogenase  2 methylbutnoyl CoA, EC 1.3.99.2
   O2 + 2 2-Methylbutanoyl-CoA => 2 H2O + 2 Trans-2-Methylbut-2-enoyl-CoA  (cytosol)
   Genes: GPOL_RS05955 [WP_014359145_1] or GPOL_RS07180 [WP_014359359_1]

4. Acyl CoA dehydrogenase  decanoyl CoA, EC 1.1.1, 1.3.99.3
   NAD+ + Decanoyl CoA <=> Trans-Dec-2-enoyl-CoA + H+ + NADH  (cytosol)
   Genes: GPOL_RS19895 [WP_006367774_1] or GPOL_RS05320 [WP_006372691_1]

5. Acyl CoA dehydrogenase  dodecanoyl CoA
   NAD+ + Dodecanoyl CoA n C120CoA <=> H+ + NADH + Trans Dodec 2 enoyl CoA  (cytosol)
   Genes: GPOL_RS19895 [WP_006367774_1] or GPOL_RS05320 [WP_006372691_1]

Subsystem: Lipids